Organism: Punica granatum
Source: MapMan bin assignment (PLAZA 5.0)

Genes assigned to this bin (1):
- PGR119G1466

MapMan bin: Protein homeostasis > ubiquitin-proteasome system > ubiquitin-fold protein deconjugation > RUB deconjugation > deneddylase activities > deneddylase (DEN1)
Identifier: 19.2.3.3.2.3
Parent bin: Protein homeostasis > ubiquitin-proteasome system > ubiquitin-fold protein deconjugation > RUB deconjugation > deneddylase activities
